One subsystem of Chlorella Ohadii GEM (fayazsoleymani/c_ohadii_GEM), a genome-scale metabolic model of Chlorella ohadii: 4 reactions and 4 genes.

1. sedoheptulose-7-phosphate:D-glyceraldehyde-3-phosphate glycoaldehyde transferase;transketolase, EC 2.2.1.1
   D-SEDOHEPTULOSE-7-P + D-glyceraldehyde 3-phosphate → RIBOSE-5P + D-xylulose 5-phosphate  (chloroplast)
   Genes: KAI7835555.1

2. ribulose-phosphate 3-epimerase;ribulose phosphate 3-epimerase;pentose-5-phosphate 3-epimerase, EC 5.1.3.1
   D-xylulose 5-phosphate → D-ribulose 5-phosphate  (chloroplast)
   Genes: KAI7843112.1 and KAI7845266.1

3. ribose-5-phosphate isomerase A;ribose 5-phosphate isomerase, EC 5.3.1.6
   D-ribulose 5-phosphate → RIBOSE-5P  (chloroplast)
   Genes: KAI7841747.1

4. D-fructose 6-phosphate:D-glyceraldehyde-3-phosphate glycolaldehydetransferase;transketolase, EC 2.2.1.1
   D-glyceraldehyde 3-phosphate + beta-D-fructofuranose 6-phosphate → D-xylulose 5-phosphate + D-erythrose 4-phosphate  (chloroplast)
   Genes: KAI7835555.1

Genes: KAI7835555.1, KAI7843112.1, KAI7845266.1, KAI7841747.1

Subsystem: pentose phosphate pathway (non-oxidative branch)